Peptidoglycan biosynthesis in Cryobacterium tepidiphilum

Class: Cell wall biogenesis. Proteins placed by automatic annotation (unreviewed entries).

Member: D-alanine--D-alanine ligase (EC 6.3.2.4). Genes: ddl (EEJ31_12180, A0A3M8L1I1), ddl (EEJ31_01685, A0A3M8LN43)
  2 D-alanine + ATP = D-alanyl-D-alanine + ADP + phosphate + H(+) [RHEA:11224]
Member: UDP-N-acetylmuramate dehydrogenase (EC 1.3.1.98). Genes: murB (EEJ31_13295, A0A3M8KUA1)
  UDP-N-acetyl-alpha-D-muramate + NADP(+) = UDP-N-acetyl-3-O-(1-carboxyvinyl)-alpha-D-glucosamine + NADPH + H(+) [RHEA:12248]
Member: glutamate racemase (EC 5.1.1.3). Genes: murI (EEJ31_11515, A0A3M8L321)
  L-glutamate = D-glutamate [RHEA:12813]
Member: UDP-N-acetylmuramoyl-L-alanine--D-glutamate ligase (EC 6.3.2.9). Genes: murD (EEJ31_09655, A0A3M8L426)
  UDP-N-acetyl-alpha-D-muramoyl-L-alanine + D-glutamate + ATP = UDP-N-acetyl-alpha-D-muramoyl-L-alanyl-D-glutamate + ADP + phosphate + H(+) [RHEA:16429]
Member: UDP-N-acetylglucosamine 1-carboxyvinyltransferase (EC 2.5.1.7). Genes: murA (EEJ31_12195, A0A3M8KYY2)
  phosphoenolpyruvate + UDP-N-acetyl-alpha-D-glucosamine = UDP-N-acetyl-3-O-(1-carboxyvinyl)-alpha-D-glucosamine + phosphate [RHEA:18681]
Member: UDP-N-acetylmuramate--L-alanine ligase (EC 6.3.2.8). Genes: murC (EEJ31_09670, A0A3M8L3Z5)
  UDP-N-acetyl-alpha-D-muramate + L-alanine + ATP = UDP-N-acetyl-alpha-D-muramoyl-L-alanine + ADP + phosphate + H(+) [RHEA:23372]
Member: UDP-N-acetylmuramoyl-tripeptide--D-alanyl-D-alanine ligase (EC 6.3.2.10). Genes: murF (EEJ31_09645, A0A3M8L455)
  D-alanyl-D-alanine + UDP-N-acetyl-alpha-D-muramoyl-L-alanyl-gamma-D-glutamyl-meso-2,6-diaminopimelate + ATP = UDP-N-acetyl-alpha-D-muramoyl-L-alanyl-gamma-D-glutamyl-meso-2,6-diaminopimeloyl-D-alanyl-D-alanine + ADP + phosphate + H(+) [RHEA:28374]
Member: phospho-N-acetylmuramoyl-pentapeptide-transferase (EC 2.7.8.13). Genes: mraY (EEJ31_09650, A0A3M8L2C9)
  UDP-N-acetyl-alpha-D-muramoyl-L-alanyl-gamma-D-glutamyl-meso-2,6-diaminopimeloyl-D-alanyl-D-alanine + di-trans,octa-cis-undecaprenyl phosphate = di-trans,octa-cis-undecaprenyl diphospho-N-acetyl-alpha-D-muramoyl-L-alanyl-D-glutamyl-meso-2,6-diaminopimeloyl-D-alanyl-D-alanine + UMP [RHEA:28386]
Member: undecaprenyldiphospho-muramoylpentapeptide beta-N-acetylglucosaminyltransferase (EC 2.4.1.227). Genes: murG (EEJ31_09665, A0A3M8L1L8)
  di-trans,octa-cis-undecaprenyl diphospho-N-acetyl-alpha-D-muramoyl-L-alanyl-D-glutamyl-meso-2,6-diaminopimeloyl-D-alanyl-D-alanine + UDP-N-acetyl-alpha-D-glucosamine = di-trans,octa-cis-undecaprenyl diphospho-[N-acetyl-alpha-D-glucosaminyl-(1->4)]-N-acetyl-alpha-D-muramoyl-L-alanyl-D-glutamyl-meso-2,6-diaminopimeloyl-D-alanyl-D-alanine + UDP + H(+) [RHEA:31227]
Member: lipid II isoglutaminyl synthase (glutamine-hydrolyzing) (EC 6.3.5.13); glutaminase (EC 3.5.1.2). Genes: gatD (EEJ31_08035, A0A3M8LAK9)
  beta-D-GlcNAc-(1->4)-Mur2Ac(oyl-L-Ala-gamma-D-Glu-L-Lys-D-Ala-D-Ala)-di-trans,octa-cis-undecaprenyl diphosphate + L-glutamine + ATP + H2O = beta-D-GlcNAc-(1->4)-Mur2Ac(oyl-L-Ala-D-isoglutaminyl-L-Lys-D-Ala-D-Ala)-di-trans,octa-cis-undecaprenyl diphosphate + L-glutamate + ADP + phosphate + H(+) [RHEA:57928]
  L-glutamine + H2O = L-glutamate + NH4(+) [RHEA:15889]
Member: lipid II isoglutaminyl synthase (glutamine-hydrolyzing) (EC 6.3.5.13). Genes: murT (EEJ31_08040, A0A3M8LA80)
  beta-D-GlcNAc-(1->4)-Mur2Ac(oyl-L-Ala-gamma-D-Glu-L-Lys-D-Ala-D-Ala)-di-trans,octa-cis-undecaprenyl diphosphate + L-glutamine + ATP + H2O = beta-D-GlcNAc-(1->4)-Mur2Ac(oyl-L-Ala-D-isoglutaminyl-L-Lys-D-Ala-D-Ala)-di-trans,octa-cis-undecaprenyl diphosphate + L-glutamate + ADP + phosphate + H(+) [RHEA:57928]
  beta-D-GlcNAc-(1->4)-Mur2Ac(oyl-L-Ala-gamma-D-O-P-Glu-L-Lys-D-Ala-D-Ala)-di-trans,octa-cis-undecaprenyl diphosphate + NH4(+) = beta-D-GlcNAc-(1->4)-Mur2Ac(oyl-L-Ala-D-isoglutaminyl-L-Lys-D-Ala-D-Ala)-di-trans,octa-cis-undecaprenyl diphosphate + phosphate + H(+) [RHEA:57932]
  beta-D-GlcNAc-(1->4)-Mur2Ac(oyl-L-Ala-gamma-D-Glu-L-Lys-D-Ala-D-Ala)-di-trans,octa-cis-undecaprenyl diphosphate + ATP = beta-D-GlcNAc-(1->4)-Mur2Ac(oyl-L-Ala-gamma-D-O-P-Glu-L-Lys-D-Ala-D-Ala)-di-trans,octa-cis-undecaprenyl diphosphate + ADP [RHEA:59488]
Other members. Genes: murE (EEJ31_09640, A0A3M8L1R0)
